Organism: Miscanthus sinensis
Source: MapMan bin assignment (PLAZA 5.0)

Genes assigned to this bin (3):
- Misin10G148000
- Misin10G126100
- Misin09G201900

MapMan bin: RNA processing > organelle machinery > pre-mRNA splicing > plastidial RNA splicing > splicing factor (CFM3)
Identifier: 16.11.4.1.3
Parent bin: RNA processing > organelle machinery > pre-mRNA splicing > plastidial RNA splicing
